Organism: Pacificitalea manganoxidans DY25, genome GCF_002504165.1 (Alphaproteobacteria); 35 of 67 orthologous groups of one pathway present.

- DusA, tRNA-dihydrouridine synthase (COG0042; EC 1.3.1.91): CBW24_RS06190 (WP_097373016.1, 342 aa), CBW24_RS10610 (WP_232529716.1, 348 aa)
- MiaA, tRNA A37 N6-isopentenylltransferase MiaA (COG0324; EC 2.5.1.75): CBW24_RS07620 (WP_232529619.1, 287 aa)
- MiaB, tRNA A37 methylthiotransferase MiaB (COG0621; EC 2.8.4.3): CBW24_RS01045 (WP_097372386.1, 426 aa), CBW24_RS03965 (WP_097372749.1, 459 aa), CBW24_RS12595 (WP_097373797.1, 465 aa)
- TsaB, tRNA A37 threonylcarbamoyladenosine modification protein TsaB (COG1214): CBW24_RS14050 (WP_097373927.1, 217 aa)
- TsaC, tRNA A37 threonylcarbamoyladenosine synthetase subunit TsaC/SUA5/YrdC (COG0009; EC 2.7.7.87): CBW24_RS01295 (WP_097372424.1, 330 aa)
- TsaD, tRNA A37 threonylcarbamoyltransferase TsaD (COG0533; EC 2.3.1.234): CBW24_RS01755 (WP_097372484.1, 368 aa)
- TsaE, tRNA A37 threonylcarbamoyladenosine biosynthesis protein TsaE (COG0802): CBW24_RS00580 (WP_269779764.1, 163 aa)
- TcdA, tRNA A37 threonylcarbamoyladenosine dehydratase (COG1179): CBW24_RS16480 (WP_097374444.1, 397 aa)
- TrmB, tRNA G46 N7-methylase TrmB (COG0220; EC 2.1.1.33): CBW24_RS03990 (WP_097372753.1, 266 aa)
- TrmD, tRNA G37 N-methylase TrmD (COG0336; EC 2.1.1.228): CBW24_RS02585 (WP_097372577.1, 285 aa)
- MnmA, tRNA U34 2-thiouridine synthase MnmA/TrmU, contains the PP-loop ATPase domain (COG0482; EC 2.8.1.13): CBW24_RS07685 (WP_097373199.1, 381 aa)
- MnmC, tRNA U34 5-methylaminomethyl-2-thiouridine-forming methyltransferase MnmC (COG4121; EC 2.1.1.61): CBW24_RS01415 (WP_097372443.1, 266 aa)
- MnmE, tRNA U34 5-carboxymethylaminomethyl modifying GTPase MnmE/TrmE (COG0486): CBW24_RS00685 (WP_097372340.1, 425 aa)
- MnmG, tRNA U34 5-carboxymethylaminomethyl modifying enzyme MnmG/GidA (COG0445): CBW24_RS00690 (WP_198405198.1, 626 aa)
- PcnB, tRNA nucleotidyltransferase/poly(A) polymerase (COG0617; EC 2.7.7.72): CBW24_RS00495 (WP_097372314.1, 391 aa)
- QueA, S-adenosylmethionine:tRNA-ribosyltransferase-isomerase (queuine synthetase) (COG0809; EC 2.4.99.17): CBW24_RS14365 (WP_097373969.1, 356 aa)
- QueFC, NADPH-dependent 7-cyano-7-deazaguanine reductase QueF, C-terminal domain (COG0780; EC 1.7.1.13): CBW24_RS05590 (WP_088662095.1, 154 aa)
- QueG, Epoxyqueuosine reductase QueG (queuosine biosynthesis) (COG1600; EC 1.17.99.6): CBW24_RS00785 (WP_097372351.1, 373 aa)
- SelU, tRNA 2-selenouridine synthase SelU, contains rhodanese domain (COG2603; EC 2.5.1.-): CBW24_RS12855 (WP_097373820.1, 348 aa)
- SpoU, tRNA G18 (ribose-2'-O)-methylase SpoU (COG0566; EC 2.1.1.34): CBW24_RS03720 (WP_097372720.1, 283 aa)
- TadA, tRNA(Arg) A34 adenosine deaminase TadA (COG0590; EC 3.5.4.33): CBW24_RS05015 (WP_088662197.1, 150 aa), CBW24_RS08485 (WP_097373316.1, 175 aa)
- RluF, tRNA(Tyr)-35 pseudouridylate synthase RluF (COG1187): CBW24_RS05020 (WP_097372867.1, 399 aa)
- Tgt, Queuine/archaeosine tRNA-ribosyltransferase (COG0343; EC 2.4.2.29): CBW24_RS08165 (WP_097374171.1, 376 aa)
- TilS, tRNA(Ile)-lysidine synthase TilS/MesJ or tRNA-C32 2-thiocytidine synthase TtcA (COG0037; EC 6.3.4.19;EC 2.8.1.-): CBW24_RS12270 (WP_097373763.1, 435 aa), CBW24_RS13445 (WP_232529813.1, 317 aa)
- Trm4, tRNA-C34 or C48 C5-methylase Trm4/Trm9 (COG0144; EC:2.1.1.229;EC 2.1.1.-): CBW24_RS00130 (WP_097372270.1, 438 aa), CBW24_RS08815 (WP_097373371.1, 391 aa)
- Trm7, tRNA-C32/G34 (ribose-2'-O)-methylase Trm7 (COG0293; EC 2.1.1.205): CBW24_RS11270 (WP_088661546.1, 249 aa)
- TrmA, tRNA/tmRNA/rRNA uracil-C5-methylase, TrmA/RlmC/RlmD family (COG2265; EC 2.1.1.35;EC 2.1.1.189;EC 2.1.1.190): CBW24_RS01350 (WP_097372431.1, 363 aa)
- TrmFO, Folate-dependent tRNA-U54 methylase TrmFO/GidA (COG1206; EC 2.1.1.74): CBW24_RS09885 (WP_097373482.1, 467 aa)
- TrmJ, tRNA-C32,U32 (ribose-2'-O)-methylase TrmJ or a related methyltransferase (COG0565; EC 2.1.1.200): CBW24_RS10715 (WP_088661639.1, 248 aa)
- CmoM, tRNA-U34 5-carboxymethoxyuridine methylase CmoM (COG2227; EC:2.1.1.-): CBW24_RS13975 (WP_097373918.1, 248 aa)
- TapT, tRNA-U47 aminocarboxypropyltransferase TapT (COG1187; EC:2.5.1.25): CBW24_RS05020 (WP_097372867.1, 399 aa)
- TrmN6, tRNA1(Val) A37 N6-methylase TrmN6 (COG4123; EC 2.1.1.223): CBW24_RS00230 (WP_097372283.1, 258 aa)
- Trm14, tRNA-G6 N2-methylase Trm14 (COG0116; EC 2.1.1.256): CBW24_RS02110 (WP_097374093.1, 373 aa)
- TruA, tRNA-U38,U39,U40 pseudouridine synthase TruA (COG0101; EC 5.4.99.12): CBW24_RS04890 (WP_097372852.1, 255 aa)
- TruB, tRNA-U55 pseudouridine synthase TruB (COG0130; EC 5.4.99.25): CBW24_RS00155 (WP_097372274.1, 300 aa)
Not found in this genome: MiaE (COG4445), Bud32 (COG3642), Pcc1 (COG2892), Trm11 (COG1041), QueC (COG0603), QueD (COG0720), QueE (COG0602), CCA1 (COG1746), Cgi121 (COG1617), Gcd14 (COG2519), Pus10 (COG1258), SEN2 (COG1676), Tan1 (COG1818), Thg1 (COG4021), TiaS (COG1571), TmcA (COG1444), TmcAL (COG1323), Trl1 (COG5324), Trm5 (COG2520), Dcm (COG0270), CmoB (COG0500), TrmK (COG2384), TrmL (COG0219), TrmO (COG1720), TrmR (COG4122), TrmY (COG1901), Trm1 (COG1867), Trm10 (COG2419), TruD (COG0585), Tyw1 (COG0731), Tyw3 (COG1590),  (COG2117)

Pathway or system: tRNA modification.
